Fatty acid beta-oxidation in Affinirhizobium straminoryzae

Class: Lipid metabolism. Proteins placed by automatic annotation (unreviewed entries).

Member: 3-hydroxyacyl-CoA dehydrogenase (EC 1.1.1.35). Genes: FNA46_00580 (A0A549TI75)
  a (3S)-3-hydroxyacyl-CoA + NAD(+) = a 3-oxoacyl-CoA + NADH + H(+) [RHEA:22432]
